One subsystem of EMBL GEMs Desulfotomaculum putei DSM 12395, a genome-scale metabolic model of Desulfotomaculum putei DSM 12395: 3 reactions and 1 gene.
The model file names no subsystems; reactions are grouped by the subsystem or pathway that their identifiers have in BiGG, VMH, KEGG or MetaCyc, so a group may be only a fragment of its pathway.

reaction | equation | compartment | EC | gene rule | PMID
Allantoin transport in via proton symport | Allantoin [extracellular space] + H+ [extracellular space] ⇌ Allantoin [cytosol] + H+ [cytosol] | several | - | - | -
Deoxyguanosine kinase | ATP + Deoxyguanosine → ADP + DGMP + H+ | cytosol | 2.7.1.113, 2.7.1.145, 2.7.1.74 | - | -
Nucleoside diphosphate kinase  ATPIDP | ATP + IDP → ADP + ITP | cytosol | 2.7.4.6 | WP_073239731.1 | -

Subsystem: Purine metabolism